Lysine degradation - Thermus aquaticus
KEGG pathway taq00310
Organism: Thermus aquaticus (Prokaryotes > Bacteria > Deinococcota > Thermus)
Genes are placed on KEGG's reference pathway by orthology. The organism may not use every step.
Class: Metabolism > Amino acid metabolism

Reactions:
Glutaryl-CoA => Crotonoyl-CoA. Glutaryl-CoA + Electron-transferring flavoprotein <=> Crotonoyl-CoA + Reduced electron-transferring flavoprotein + CO2 (R02488, EC 1.3.8.6). Catalysed by glutaryl-CoA dehydrogenase: TO73_1483.
Acetoacetyl-CoA => Acetyl-CoA. 2 Acetyl-CoA <=> CoA + Acetoacetyl-CoA (R00238, EC 2.3.1.9). Catalysed by acetyl-CoA C-acetyltransferase: TO73_1410.
[Dihydrolipoyllysine-residue succinyltransferase] S-glutaryldihydrolipoyllysine => Glutaryl-CoA. Glutaryl-CoA + Enzyme N6-(dihydrolipoyl)lysine <=> CoA + [Dihydrolipoyllysine-residue succinyltransferase] S-glutaryldihydrolipoyllysine (R02571, EC 2.3.1.61). Catalysed by 2-oxoglutarate dehydrogenase E2 component (dihydrolipoamide succinyltransferase): TO73_0155.
Enzyme N6-(dihydrolipoyl)lysine => Enzyme N6-(lipoyl)lysine. Enzyme N6-(dihydrolipoyl)lysine + NAD+ <=> Enzyme N6-(lipoyl)lysine + NADH + H+ (R07618, EC 1.8.1.4). Catalysed by dihydrolipoyl dehydrogenase: TO73_0136, TO73_0156.
Cadaverine => 5-Aminopentanal. Cadaverine + 2-Oxoglutarate <=> 5-Aminopentanal + L-Glutamate (R12214, EC 2.6.1.82). Catalysed by putrescine aminotransferase: TO73_0717.
